Organism: Arthrobacter rhombi. Proteins placed by automatic annotation (unreviewed entries).

Sub-pathway: (R)-pantoate from 3-methyl-2-oxobutanoate
Step 1 of 2: 3-methyl-2-oxobutanoate hydroxymethyltransferase (EC 2.1.2.11). Genes: panB (FM101_11915, A0A1R4GNG2)
  (6R)-5,10-methylene-5,6,7,8-tetrahydrofolate + 3-methyl-2-oxobutanoate + H2O = 2-dehydropantoate + (6S)-5,6,7,8-tetrahydrofolate [RHEA:11824]
Step 2 of 2: 2-dehydropantoate 2-reductase (EC 1.1.1.169). Genes: FM101_03370 (A0A1R4FCY1)
  (R)-pantoate + NADP(+) = 2-dehydropantoate + NADPH + H(+) [RHEA:16233]

Sub-pathway: beta-alanine from L-aspartate
Step 1 of 1: aspartate 1-decarboxylase (EC 4.1.1.11). Genes: panD (FM101_15520, A0A1R4GWQ7)
  L-aspartate + H(+) = beta-alanine + CO2 [RHEA:19497]

Sub-pathway: (R)-pantothenate from (R)-pantoate and beta-alanine
Step 1 of 1: pantoate--beta-alanine ligase (AMP-forming) (EC 6.3.2.1). Genes: panC (FM101_00595, A0A1R4ET25)
  (R)-pantoate + beta-alanine + ATP = (R)-pantothenate + AMP + diphosphate + H(+) [RHEA:10912]

Pathway: (R)-pantothenate biosynthesis (cofactor biosynthesis) in Arthrobacter rhombi.
